Campylobacter jejuni CJ677CC525

Carbohydrate-active enzymes of this genome, by CAZy family (locus or protein name [GenBank protein]).
Taxonomy ID: 197
Lineage: cellular organisms; Bacteria; Pseudomonadati; Campylobacterota; Epsilonproteobacteria; Campylobacterales; Campylobacteraceae; Campylobacter
Glycoside Hydrolases (GH) in 3 proteins; GlycosylTransferases (GT) in 24 proteins; Carbohydrate Esterases (CE) in 1 proteins; Carbohydrate-Binding Modules (CBM) in 2 proteins

GH23 (1): RC31_03900 [ALW53195.1]
GH23+CBM50 (1): RC31_02645 [ALW52117.1]
GHnc (1): RC31_07210 [ALW52941.1]
GT2 (5): RC31_05365 [ALW52602.1]; RC31_05435 [ALW52615.1]; RC31_05330 [ALW52595.1]; RC31_05400 [ALW52608.1]; RC31_06790 [ALW52863.1]
GT2+CBM47 (1): RC31_06770 [ALW52862.1]
GT4 (3): RC31_05325 [ALW52594.1]; RC31_05335 [ALW52596.1]; RC31_05315 [ALW52592.1]
GT9 (2): RC31_05440 [ALW52616.1]; RC31_05355 [ALW52600.1]
GT19 (1): RC31_01005 [ALW51810.1]
GT25 (1): RC31_05420 [ALW52612.1]
GT28 (1): RC31_04900 [ALW52512.1]
GT30 (1): RC31_03165 [ALW52213.1]
GT51 (1): RC31_02025 [ALW52000.1]
GT66 (1): RC31_05320 [ALW52593.1]
GT82 (1): RC31_05415 [ALW52611.1]
GT107+GT107 (1): RC31_06620 [ALW52840.1]
GT119 (2): RC31_06105 [ALW52744.1]; RC31_04895 [ALW52511.1]
GTnc (3): RC31_06795 [ALW52864.1]; RC31_05425 [ALW52613.1]; RC31_06215 [ALW52763.1]
CE11 (1): RC31_00055 [ALW51645.1]